FAD biosynthesis in Phocoena sinus

Class: Cofactor biosynthesis. Proteins placed by automatic annotation (unreviewed entries).

Sub-pathway: FAD from FMN
Step 1 of 1: FAD synthase (EC 2.7.7.2). Genes: FLAD1 (A0A8C9B8G3)
  FMN + ATP + H(+) = FAD + diphosphate [RHEA:17237]
